Pathway: Oxidative phosphorylation - Acinetobacter seifertii
KEGG pathway asei00190
Organism: Acinetobacter seifertii (Prokaryotes > Bacteria > other Gammaproteobacteria > Acinetobacter)
Projected from a reference pathway through KEGG orthologs, so not all of it need apply to this organism.
Class: Metabolism > Energy metabolism

Reactions:
- Succinate + Quinone => Fumarate + Hydroquinone. Quinone + Succinate <=> Hydroquinone + Fumarate (R02164, EC 1.3.5.1). Catalysed by succinate dehydrogenase flavoprotein subunit: I8T81_04020; succinate dehydrogenase iron-sulfur subunit: I8T81_04025; succinate dehydrogenase cytochrome b subunit: sdhC (I8T81_04010); succinate dehydrogenase membrane anchor subunit: sdhD (I8T81_04015).
- Ubiquinone + NADH + H+ => Ubiquinol + NAD+. Ubiquinone + NADH + H+ + 4 H+ <=> Ubiquinol + NAD+ + 4 H+ (R11945, EC 7.1.1.2). Catalysed by NADH-quinone oxidoreductase subunit A: ndhC (I8T81_15275); NADH-quinone oxidoreductase subunit B: I8T81_15270; NADH-quinone oxidoreductase subunit E: nuoE (I8T81_15260); NADH-quinone oxidoreductase subunit F: nuoF (I8T81_15255); NADH-quinone oxidoreductase subunit G: nuoG (I8T81_15250); NADH-quinone oxidoreductase subunit H: nuoH (I8T81_15245); NADH-quinone oxidoreductase subunit I: nuoI (I8T81_15240); NADH-quinone oxidoreductase subunit J: nuoJ (I8T81_15235); NADH-quinone oxidoreductase subunit K: nuoK (I8T81_15230); NADH-quinone oxidoreductase subunit L: nuoL (I8T81_15225); NADH-quinone oxidoreductase subunit M: nuoM (I8T81_15220); NADH-quinone oxidoreductase subunit N: nuoN (I8T81_15215); NADH-quinone oxidoreductase subunit C/D: nuoC (I8T81_15265).

Other genes on the map:
- I8T81_05160: NAD(P)/FAD-dependent oxidoreductase [K03885; EC 1.6.5.9]
- I8T81_08840: FAD-dependent oxidoreductase [K03885; EC 1.6.5.9]
- cyoE (I8T81_06885): protoheme IX farnesyltransferase [K02257; EC 2.5.1.141]
- I8T81_06890: cytochrome o ubiquinol oxidase subunit IV [K02300]
- cyoC (I8T81_06895): cytochrome o ubiquinol oxidase subunit III [K02299]
- cyoB (I8T81_06900): cytochrome o ubiquinol oxidase subunit I [K02298; EC 7.1.1.3]
- cyoA (I8T81_06905): ubiquinol oxidase subunit II [K02297; EC 7.1.1.3]
- I8T81_08115: cytochrome ubiquinol oxidase subunit I [K00425; EC 7.1.1.7]
- I8T81_11405: cytochrome ubiquinol oxidase subunit I [K00425; EC 7.1.1.7]
- I8T81_12655: cytochrome ubiquinol oxidase subunit I [K00425; EC 7.1.1.7]
- cydB (I8T81_08110): cytochrome d ubiquinol oxidase subunit II [K00426; EC 7.1.1.7]
- cydB (I8T81_11410): cytochrome d ubiquinol oxidase subunit II [K00426; EC 7.1.1.7]
- cydB (I8T81_12660): cytochrome d ubiquinol oxidase subunit II [K00426; EC 7.1.1.7]
- cydX (I8T81_08105): cytochrome bd-I oxidase subunit CydX [K00424; EC 7.1.1.7]
- I8T81_17930: F0F1 ATP synthase subunit alpha [K02111; EC 7.1.2.2, 7.2.2.1]
- atpD (I8T81_17920): F0F1 ATP synthase subunit beta [K02112; EC 7.1.2.2, 7.2.2.1]
- atpG (I8T81_17925): F0F1 ATP synthase subunit gamma [K02115]
- I8T81_17935: F0F1 ATP synthase subunit delta [K02113]
- I8T81_17915: F0F1 ATP synthase subunit epsilon [K02114]
- atpB (I8T81_17950): F0F1 ATP synthase subunit A [K02108]
- I8T81_17940: F0F1 ATP synthase subunit B [K02109]
- atpE (I8T81_17945): F0F1 ATP synthase subunit C [K02110]
- ppa (I8T81_17675): inorganic diphosphatase [K01507; EC 3.6.1.1]
- ppk1 (I8T81_09820): polyphosphate kinase 1 [K00937; EC 2.7.4.1]
- ppk1 (I8T81_14070): polyphosphate kinase 1 [K00937; EC 2.7.4.1]

Modules complete in this genome:
- Cytochrome bd ubiquinol oxidase (M00153)
- NADH:quinone oxidoreductase, prokaryotes (M00144)
- Succinate dehydrogenase, prokaryotes (M00149)
- Cytochrome o ubiquinol oxidase (M00417)
- F-type ATPase, prokaryotes and chloroplasts (M00157)
